D-ribose degradation in Saccharomonospora azurea NA-128

Class: Carbohydrate metabolism. Proteins placed by automatic annotation (unreviewed entries).

Sub-pathway: D-ribose 5-phosphate from beta-D-ribopyranose
Step 2 of 2: ribokinase (EC 2.7.1.15). Genes: rbsK (SacazDRAFT_02743, H8GAX9)
  D-ribose + ATP = D-ribose 5-phosphate + ADP + H(+) [RHEA:13697]
